One subsystem of AGORA2 Bacillus cereus Rock3 28, a genome-scale metabolic model of Bacillus cereus Rock3 28, version 2.01: 12 reactions and 19 genes.

- Acetoacetyl-CoA + Acetate <=> Acetoacetate + Acetyl-CoA in the cytosol. Acetyl-CoA:acetoacetyl-CoA transferase, reversible (EC 2.8.3.8), encoded by Bacillus_cereus_Rock3_28__.RAST.CDS.2084 and Bacillus_cereus_Rock3_28__.RAST.CDS.2085. MetaNetX MNXR340.
- (R)-3-hydroxybutyrate + NAD+ <=> Acetoacetate + H+ + NADH in the cytosol. (R)-3-Hydroxybutanoate:NAD+ oxidoreductase (EC 1.1.1.30), encoded by Bacillus_cereus_Rock3_28__.RAST.CDS.4000. MetaNetX MNXR943.
- (R)-Acetoin + CoA + NAD+ <=> Acetaldehyde + Acetyl-CoA + H+ + NADH in the cytosol. acetoin dehydrogenase complex (EC 2.3.1.190), encoded by Bacillus_cereus_Rock3_28__.RAST.CDS.2797 and Bacillus_cereus_Rock3_28__.RAST.CDS.2798 and Bacillus_cereus_Rock3_28__.RAST.CDS.2796 and Bacillus_cereus_Rock3_28__.RAST.CDS.2799. MetaNetX MNXR9077.
- Acetate + Butanoyl-CoA <=> Acetyl-CoA + Butyrate in the cytosol. Acetyl-CoA:butyrate-CoA transferase, reversible (EC 2.8.3.8), encoded by Bacillus_cereus_Rock3_28__.RAST.CDS.2085 and Bacillus_cereus_Rock3_28__.RAST.CDS.2084. MetaNetX MNXR980.
- ATP + Butyrate <=> ADP + Butanoyl phosphate in the cytosol. Butyrate kinase, reversible (EC 2.7.2.7), encoded by Bacillus_cereus_Rock3_28__.RAST.CDS.4059. MetaNetX MNXR6040.
- (S)-2-Acetolactate + H+ => (R)-Acetoin + CO2 in the cytosol. acetolactate decarboxylase (EC 4.1.1.5), encoded by Bacillus_cereus_Rock3_28__.RAST.CDS.759. MetaNetX MNXR79588.
- R R 2 3 Butanediol + NAD+ <=> (R)-Acetoin + H+ + NADH in the cytosol. R R butanediol dehydrogenase (EC 1.1.1.4), encoded by Bacillus_cereus_Rock3_28__.RAST.CDS.638. MetaNetX MNXR79587.
- Hydroxymethylglutaryl-CoA => Acetoacetate + Acetyl-CoA in the cytosol. Hydroxymethylglutaryl-CoA lyase (EC 4.1.3.4), encoded by Bacillus_cereus_Rock3_28__.RAST.CDS.2379. MetaNetX MNXR2984.
- Acetoacetyl-CoA + H+ + NADPH => (S)-3-hydroxybutanoyl-CoA(4-) + NADP+ in the cytosol. acetoacetyl-CoA reductase reversible, encoded by Bacillus_cereus_Rock3_28__.RAST.CDS.2904 or Bacillus_cereus_Rock3_28__.RAST.CDS.5233.
- (S,S)-2,3-Butanediol + NAD+ <=> (S)-Acetoin + H+ + NADH in the cytosol. (S,S)-Butane-2,3-diol:NAD+ oxidoreductase (EC 1.1.1.76), encoded by Bacillus_cereus_Rock3_28__.RAST.CDS.638. MetaNetX MNXR7182.
- crotonoyl-CoA(4-) + H+ + NADH <=> Butanoyl-CoA + NAD+ in the cytosol. acyl-CoA dehydrogenase (butanoyl-CoA) (EC 1.3.8.1), encoded by Bacillus_cereus_Rock3_28__.RAST.CDS.5231 or Bacillus_cereus_Rock3_28__.RAST.CDS.4913 or Bacillus_cereus_Rock3_28__.RAST.CDS.5232 or Bacillus_cereus_Rock3_28__.RAST.CDS.2175 or Bacillus_cereus_Rock3_28__.RAST.CDS.5549. MetaNetX MNXR410.
- Butanoyl-CoA + FAD => crotonoyl-CoA(4-) + FADH2 in the cytosol. acyl-CoA dehydrogenase (butanoyl-CoA), encoded by Bacillus_cereus_Rock3_28__.RAST.CDS.2376.

Subsystem: Butanoate metabolism